Pathway: Nitrogen metabolism - Fundicoccus culcitae
KEGG pathway fct00910
Organism: Fundicoccus culcitae (Prokaryotes > Bacteria > Bacilli > Fundicoccus)
The steps and any description are KEGG's general ones. This genome's genes are matched to them by orthology.
Class: Metabolism > Energy metabolism

The biological process of the nitrogen cycle is a complex interplay among different microorganisms catalyzing different reactions, where nitrogen is found in various oxidation states ranging from +5 in nitrate to -3 in ammonia. The core nitrogen cycle involves four reduction pathways and two oxidation pathways. Nitrogen fixation is the process of reducing atmospheric molecular nitrogen to ammonia, a biologically useful reduced form incorporated into amino acids and other vital compounds. The ability of fixing atmospheric nitrogen by the nitrogenase enzyme complex is present in restricted prokaryotes (diazotrophs). The other reduction pathways are assimilatory nitrate reduction and dissimilatory nitrate reduction both for conversion to ammonia, and denitrification. Denitrification is a respiration in which nitrate or nitrite is reduced as a terminal electron acceptor under low oxygen or anoxic conditions, producing gaseous nitrogen compounds (N2, NO and N2O) to the atmosphere. The two oxidation pathways are nitrification and anaerobic ammonium oxidation (anammox). Nitrification is the oxidation of ammonia (NH3) with oxygen into nitrite followed by the oxidation of nitrite into nitrate. The first step is performed by ammonia-oxidizing microorganisms (e.g., Nitrosomonas and Nitrosococcus) and the second step by nitrite-oxidizing microorganisms (e.g., Nitrobacter). Anammox is a biochemical process of oxidizing ammonium (NH4+) into dinitrogen gas (N2) using nitrite as an electron acceptor. It occurs in the anammoxosome, a membrane bound compartment inside the cytoplasm, of anammox bacteria (e.g., Planctomycetes).

Reactions
- Carbamoyl phosphate => Carbamate. ATP + Carbamate <=> ADP + Carbamoyl phosphate (R01395, EC 2.7.2.2). Catalysed by carbamate kinase: arcC (NRE15_06625).
- Ammonia => L-Glutamine. ATP + L-Glutamate + Ammonia <=> ADP + Orthophosphate + L-Glutamine (R00253, EC 6.3.1.2). Catalysed by glutamine synthetase: glnA (NRE15_09020).
- L-Glutamate <=> Ammonia. L-Glutamate + NADP+ + H2O <=> 2-Oxoglutarate + Ammonia + NADPH + H+ (R00248, EC 1.4.1.4). Catalysed by glutamate dehydrogenase (NADP+): gdhA (NRE15_00905).
- CO2 => HCO3-. HCO3- + H+ <=> CO2 + H2O (R10092, EC 4.2.1.1). Catalysed by carbonic anhydrase: NRE15_02105.
